# LOC104820510 targets

Organism: Tarenaya hassleriana
Source: PlantRegMap
Method: promoter scan with the factor's binding motif, no further support

Genes with the motif in their promoter (548):
LOC104827052, LOC104811800, LOC104800344, LOC104803654, LOC104824577, LOC104803374, LOC104798820, LOC104803213, LOC104810975, LOC104814838, LOC104804289, LOC104825074, LOC104798612, LOC104804031, LOC104807816, LOC104826939, LOC104820265, LOC104815068, LOC104814078, LOC104804549, LOC104799838, LOC104800841, LOC104802248, LOC104809912, LOC104803562,
LOC104809433, LOC104811525, LOC104807668, LOC104798838, LOC104804333, LOC104802273, LOC104827108, LOC104812579, LOC104823724, LOC104820858, LOC104823642, LOC104810627, LOC104807152, LOC104806356, LOC104807665, LOC104800245, LOC104806503, TRNAF-GAA, LOC104815782, LOC104810470, LOC104825569, LOC104822647, LOC104805693, LOC104801437, LOC104820199,
LOC104808692, LOC104811174, LOC104811902, LOC104822186, LOC104809076, LOC104814296, LOC104800293, LOC104824329, LOC104818437, LOC104821744, LOC104803429, LOC104825813, LOC104805997, LOC104804611, LOC104816493, LOC104808439, LOC104801271, LOC104818987, LOC104799763, LOC104825233, LOC104817733, LOC104813992, LOC104825459, LOC104799417, LOC104809592,
LOC104804744, LOC104816076, LOC104810836, LOC104805551, LOC104798343, LOC104819170, LOC104813199, LOC104805497, LOC104815316, LOC104800477, LOC104812402, LOC104807274, LOC104807968, LOC104803977, LOC104817734, LOC104823770, LOC104815538, LOC104815408, LOC104824004, LOC104824676, LOC104816986, LOC104807259, LOC104817819, LOC104816127, LOC104821477,
LOC104809663, LOC104807612, LOC104823357, LOC104811855, LOC104800818, LOC104818612, LOC104812930, LOC104817587, LOC104799709, LOC104826249, LOC104818834, LOC104802276, LOC104822832, TRNAI-AAU, LOC104824088, LOC104808927, LOC104817450, LOC104801112, LOC104806499, LOC104819050, LOC104814225, LOC104818552, LOC104823039, LOC104801429, LOC104811803,
LOC104802126, LOC104822641, LOC104815780, LOC104826686, LOC104822812, LOC104799220, LOC104806965, LOC104823788, LOC104805013, LOC104798613, LOC104805152, LOC104821670, LOC104826076, LOC104819470, LOC104805705, LOC104826717, LOC104799931, LOC104826874, LOC104799847, LOC104824767, LOC104803900, LOC104803528, LOC104809271, LOC104798683, LOC104808455,
LOC104806125, LOC104799459, LOC104821430, LOC104814285, LOC104827063, LOC104814248, LOC104819357, LOC104820698, LOC104805305, LOC104819305, LOC104825025, LOC104819991, LOC104826977, LOC104825826, LOC104809286, LOC104806225, LOC104800196, LOC104803182, LOC104823173, LOC104810078, LOC104823085, LOC104814031, LOC104826384, LOC104813760, LOC104808122,
LOC104820687, LOC104811872, LOC104815968, LOC104809759, LOC104825999, LOC104814817, LOC104804801, LOC104801082, LOC104799728, LOC104820161, LOC104816905, LOC104802325, LOC104803191, LOC104799564, LOC104814981, LOC104810748, LOC104809120, LOC104825683, LOC104827532, LOC104806376, LOC104810568, LOC104803128, LOC104804815, LOC104825737, LOC104808141,
LOC104803082, LOC104801236, LOC104813779, LOC104820786, LOC104826269, LOC104801128, LOC104823347, LOC104820489, TRNAK-CUU, LOC104823348, LOC104818468, LOC104810797, LOC104811987, LOC104823621, LOC104802081, LOC104802174, LOC104800836, LOC104804718, LOC104824071, LOC104800267, LOC104800597, LOC104821659, LOC104811108, LOC104807878, LOC104820433,
LOC104801545, LOC104810410, LOC104815731, LOC104826011, LOC104816437, LOC104824189, LOC104823953, LOC104826543, LOC104802673, LOC104827218, LOC104817918, LOC104804039, LOC104807733, LOC104823693, LOC104817316, LOC104801466, TRNAE-CUC, LOC104819665, LOC104826676, LOC104827282, LOC104801697, LOC104825146, LOC104816038, LOC104827742, LOC104801937,
LOC104817657, LOC104809838, LOC104820285, LOC104800388, LOC104804058, LOC104800525, LOC104821139, LOC104801180, LOC104821324, LOC104812489, LOC104812267, LOC104803517, LOC104814166, LOC104811989, LOC104823590, LOC104810798, LOC104823467, LOC104801769, LOC104819764, LOC104807754, LOC104801530, LOC104802840, LOC104818791, LOC104817092, LOC104804655,
LOC104818179, LOC104823025, LOC104800001, LOC104803444, LOC104820971, LOC104808556, LOC104814679, LOC104823141, LOC104814583, LOC104806529, LOC104815619, LOC104808818, LOC104826983, LOC104806419, LOC104819274, LOC104811921, LOC104802684, LOC104804663, LOC104821318, LOC104819980, LOC104813315, LOC104818573, LOC104815635, LOC104804529, LOC104812662,
LOC104819455, LOC104818075, LOC104803861, LOC104803137, LOC104818447, LOC104817463, LOC104815845, LOC104807169, LOC104798449, LOC104827644, LOC104820496, LOC104822630, LOC104807010, LOC104805079, LOC104800967, LOC104801129, LOC104818222, LOC104800459, LOC104816072, LOC104822388, LOC104809983, LOC104827668, LOC104811031, LOC104821319, LOC104807262,
LOC104804038, LOC104804704, LOC104800060, LOC104807798, LOC104814083, LOC104815419, LOC104800875, LOC104810918, LOC104826810, LOC104813651, LOC104807664, LOC104815920, LOC104822691, LOC104802145, LOC104816427, LOC104805332, LOC104826891, LOC104809464, LOC104816560, LOC104817422, LOC104817784, LOC104804443, LOC104818256, LOC104822100, LOC104811387,
LOC104827053, LOC104809472, LOC104811055, LOC104811326, LOC104816668, LOC104820628, LOC104803829, LOC104824874, LOC104800876, LOC104800926, LOC104824603, LOC104823873, LOC104812979, LOC104803787, LOC104814808, LOC104814825, LOC104817363, LOC104818586, LOC104820617, LOC104817799, LOC104803056, LOC104810952, LOC104818898, LOC104803992, LOC104819687,
LOC104805336, LOC104819430, LOC104813022, LOC104815461, LOC104815798, LOC104813806, LOC104800689, LOC104803491, LOC104820450, LOC104803416, LOC104818606, LOC104802267, LOC104800595, LOC104823551, LOC104815548, LOC104805937, LOC104804533, LOC104802509, LOC104801337, LOC104805151, LOC104815530, LOC104817901, LOC104823930, LOC104809861, LOC104804417,
LOC104814659, LOC104813290, LOC104827190, LOC104801338, LOC104824887, LOC104800291, LOC104825868, LOC104815193, LOC104820993, LOC104803156, LOC104800407, LOC104807904, LOC104817061, LOC104801568, LOC104799378, LOC104818776, LOC104817313, LOC104811990, LOC104800220, LOC104799111, LOC104824544, LOC104825546, LOC104807616, LOC104804824, LOC104811801,
LOC104815774, LOC104807435, LOC104805286, LOC104807787, LOC104808052, LOC104805337, LOC104808639, LOC104816090, LOC104815677, LOC104825068, LOC104814111, LOC104819438, LOC104812307, LOC104822474, LOC104809252, LOC104806393, LOC104810608, LOC104806560, LOC104799848, LOC104800260, LOC104798374, LOC104803348, LOC104824029, LOC104812352, LOC104821428,
LOC104803206, LOC104819273, LOC104804222, TRNAA-AGC, LOC104826765, LOC104804335, LOC104799460, LOC104823323, LOC104807433, LOC104802103, LOC104824514, LOC104798983, LOC104801255, LOC104826131, LOC104813379, LOC104820054, LOC104827188, LOC104827019, LOC104817403, LOC104827035, LOC104812830, LOC104819923, LOC104815712, LOC104822816, LOC104808723,
LOC104803151, LOC104805958, LOC104826871, LOC104819847, LOC104826865, LOC104824231, LOC104808479, LOC104815333, LOC104800212, LOC104799636, LOC104824372, LOC104801066, LOC104808353, LOC104801696, LOC104825833, LOC104799671, LOC104811520, LOC104801802, LOC104815549, LOC104804472, LOC104822514, LOC104820080, LOC104814534, LOC104814611, LOC104822194,
LOC104818874, LOC104810498, LOC104804536, LOC104803634, LOC104811530, LOC104804659, LOC104808299, LOC104809190, LOC104814092, LOC104815700, LOC104823322, LOC104823352, LOC104799766, LOC104807102, LOC104803006, LOC104825564, LOC104826981, LOC104822163, LOC104807820, LOC104825036, LOC104819355, LOC104812142, LOC104823335, LOC104800527, LOC104823103,
LOC104823754, LOC104803060, LOC104819237, LOC104816924, LOC104823940, LOC104802746, LOC104826694, LOC104822738, LOC104826684, LOC104815110, LOC104804691, LOC104819085, LOC104814480, LOC104809177, LOC104827667, LOC104823308, LOC104826770, LOC104808937, LOC104821433, LOC104825385, LOC104826570, LOC104816794, LOC104813093

Product: zinc finger protein ZAT10-like
